# Protein homeostasis > protein quality control > Hsp90 chaperone system > Hsp90-co-chaperone (P23)

Organism: Micromonas commoda
Source: MapMan bin assignment (PLAZA 5.0)

Genes assigned to this bin (1):
- MCO12G451

Identifier: 19.1.6.2
Parent bin: Protein homeostasis > protein quality control > Hsp90 chaperone system
